Organism: Nocardia huaxiensis. Proteins placed by automatic annotation (unreviewed entries).

Sub-pathway: L-seryl-tRNA(Sec) from L-serine and tRNA(Sec)
Step 1 of 1: serine--tRNA ligase (EC 6.1.1.11). Genes: serS (H0264_01695, A0A7D6VEQ6)
  tRNA(Sec) + L-serine + ATP = L-seryl-tRNA(Sec) + AMP + diphosphate + H(+) [RHEA:42580]
  tRNA(Ser) + L-serine + ATP = L-seryl-tRNA(Ser) + AMP + diphosphate + H(+) [RHEA:12292]

Pathway: selenocysteinyl-tRNA(Sec) biosynthesis (aminoacyl-trna biosynthesis) in Nocardia huaxiensis.
